Squalene and cholesterol synthesis in Lactobacillus crispatus FB077 07
Subsystem of AGORA2 Lactobacillus crispatus FB077 07, a genome-scale metabolic model of Lactobacillus crispatus FB077 07, version 2.01. It holds 5 reactions and 11 genes.
Reactions are grouped by the subsystem they have in other AGORA2 strains.

1. Hydroxymethylglutaryl CoA synthase, EC 2.3.3.10
   CoA + H+ + Hydroxymethylglutaryl-CoA <-> Acetoacetyl-CoA + Acetyl-CoA + H2O  (cytoplasm)
   Genes: HMPREF9249_RS06020 or WP_005725312.1

2. Mevalonate Kinase (ATP) Cytosol
   ATP + (R)-mevalonate -> (R)-5-phosphonatomevalonate(3-) + ADP + H+  (cytoplasm)
   Genes: WP_005723089.1 or HMPREF9249_RS07965 or WP_005729247.1 or HMPREF9249_RS10930

3. Phosphomevalonate Kinase, Cytosol
   (R)-5-phosphonatomevalonate(3-) + ATP -> (R)-5-Diphosphomevalonate + ADP  (cytoplasm)
   Genes: WP_005719692.1 or HMPREF9249_RS07975

4. Diphosphomevalonate Decarboxylase, Cytosol
   (R)-5-Diphosphomevalonate + ATP -> ADP + CO2 + Isopentenyl diphosphate + phosphate  (cytoplasm)
   Genes: HMPREF9249_RS07970 or WP_005719691.1

5. Isopentenyl-Diphosphate D-Isomerase, EC 5.3.3.2
   Isopentenyl diphosphate <-> Dimethylallyl diphosphate  (cytoplasm)
   Genes: HMPREF9249_RS07980

Genes: HMPREF9249_RS07970, WP_005719691.1, HMPREF9249_RS06020, WP_005725312.1, HMPREF9249_RS07980, WP_005723089.1, HMPREF9249_RS07965, WP_005729247.1, HMPREF9249_RS10930, WP_005719692.1, HMPREF9249_RS07975